Organism: Cannabis sativa Purple Kush
Source: Csativa_pkCyc enzyme list, placed on PMN pathways by enzyme name (computationally predicted pathway/genome database)

Reaction steps:
1. a 1-phosphatidyl-1D-myo-inositol 4,5-bisphosphate + H2O => a 1,2-diacyl-sn-glycerol + D-myo-inositol (1,4,5)-trisphosphate + H+ (EC 3.1.4.11)
   enzyme: 1-phosphatidylinositol-4,5-bisphosphate phosphodiesterase, encoded by PK02530.1, PK23057.1, PK23686.1, PK07223.1, PK29355.1, PK18877.1
2. a phosphatidylcholine + H2O => phosphocholine + a 1,2-diacyl-sn-glycerol + H+ (EC 3.1.4.3)
   enzyme: phosphatidylcholine phosphohydrolase, encoded by PK00368.1, PK05948.1, PK21772.1
3. a phosphatidylcholine + H2O => a 1-lysophosphatidylcholine + a fatty acid + H+ (EC 3.1.1.32)
   enzyme: phospholipase A1, encoded by PK19593.1, PK16429.1, PK21644.1, PK24797.1, PK21988.1, PK16417.1, PK22217.1, PK03303.1, PK13096.1, PK12742.1, PK14863.1, PK23822.1, PK07266.1, PK03832.1, PK16842.1, PK21040.1, PK15693.1, PK16344.1, PK13920.1, PK13508.1, PK01250.1, PK07424.1, PK17274.1, PK10284.1, PK18971.1
4. a phosphatidylcholine + H2O => a 2-lysophosphatidylcholine + a fatty acid + H+ (EC 3.1.1.4)
   enzyme: phosphatidylcholine sn-2 acylhydrolase, encoded by PK16429.1, PK11349.1, PK14092.1, PK21644.1, PK11929.1, PK20428.1, PK06296.1, PK17104.1, PK23822.1, PK16842.1, PK00471.1, PK21849.1, PK01250.1, PK12769.1, PK09054.1, PK09839.1, PK27429.1
5. a phosphatidylcholine + H2O => a phosphatidate + choline + H+ (EC 3.1.4.4)
   enzyme: phosphatidylcholine cholineesterase, encoded by PK16437.1, PK19624.1, PK29161.1, PK07969.1, PK17039.1, PK02063.1, PK29596.1, PK25484.1, PK01535.1, PK07822.1, PK04988.1, PK27074.1, PK12025.1, PK14758.1, PK16067.1, PK13503.1, PK21640.1, PK04165.1, PK10245.1

Genes (65): PK02530.1, PK23057.1, PK23686.1, PK07223.1, PK29355.1, PK18877.1, PK00368.1, PK05948.1, PK21772.1, PK19593.1, PK16429.1, PK21644.1, PK24797.1, PK21988.1, PK16417.1, PK22217.1, PK03303.1, PK13096.1, PK12742.1, PK14863.1, PK23822.1, PK07266.1, PK03832.1, PK16842.1, PK21040.1, PK15693.1, PK16344.1, PK13920.1, PK13508.1, PK01250.1, PK07424.1, PK17274.1, PK10284.1, PK18971.1, PK11349.1, PK14092.1, PK11929.1, PK20428.1, PK06296.1, PK17104.1, PK00471.1, PK21849.1, PK12769.1, PK09054.1, PK09839.1, PK27429.1, PK16437.1, PK19624.1, PK29161.1, PK07969.1, PK17039.1, PK02063.1, PK29596.1, PK25484.1, PK01535.1, PK07822.1, PK04988.1, PK27074.1, PK12025.1, PK14758.1, PK16067.1, PK13503.1, PK21640.1, PK04165.1, PK10245.1

The pathway described above is: phospholipases

Identifier: LIPASYN-PWY
Synonyms: phospholipase pathway
Pathway class: Fatty Acid and Lipid Degradation; Metabolic Clusters
Evidence in the reference record: computational

Summary (from the reference record of this pathway):
Phospholipases hydrolyze phospholipids, and are ubiquitous in all organisms. In plants, at least four types of phospholipases have been reported including phospholipase A1 (PLA1), phospholipase A2 (PLA2), phospholipase C (PLC), and phospholipase D (PLD). PLAs are directly implicated in the removal of unusual fatty acids from phospholipids for their integration into triacylglycerol. PLAs are also involved in plant signal transduction, such as responding to auxin stimulation of growth, pathogen and elicitor (reviewed in[PMID 15130548]). PLCs hydrolyze phosphotidylinositol 4,5-bisphosphate (PIP2) to inositol 1,4,5-triphosphate and diacylglycerol, and are thus important in secondary messenger pathways[PMID 11377433]. Broad physiological activities have been postulated for PLDs, including plant responses to abscisic acid, ethylene, wounding, pathogen elicitation, seed germination, water loss, and nodulation[PMID 11706190]. PLA1 and PLA2 specifically hydrolyze the sn-1 and sn-2 acyl ester bond of phospholipids, respectively. In addition to PLA, phospholipase B (PLB) sequentially removes both sn-1 and sn-2 acyl groups of phospholipids.
